Two-component system - Nitrosopumilus cobalaminigenes
KEGG pathway ncl02020
Organism: Nitrosopumilus cobalaminigenes (Prokaryotes > Archaea > Nitrososphaerota > Nitrosopumilus)
The steps and any description are KEGG's general ones. This genome's genes are matched to them by orthology.
Class: Environmental Information Processing > Signal transduction

## Genes
- C5F47_08495: CoA ester lyase [K01644; EC 4.1.3.34]
- C5F47_01945: hypothetical protein [K04751]
- C5F47_07075: transcriptional regulator [K04751]
- C5F47_07985: P-II family nitrogen regulator [K04751]
- C5F47_09135: transcriptional regulator [K04751]
- glnA (C5F47_09170): type I glutamate--ammonia ligase [K01915; EC 6.3.1.2]
- glnA (C5F47_09270): type I glutamate--ammonia ligase [K01915; EC 6.3.1.2]
- C5F47_04660: 3-ketoacyl-CoA thiolase [K00626; EC 2.3.1.9]
- C5F47_08550: acetyl-CoA acetyltransferase [K00626; EC 2.3.1.9]
- C5F47_03205: two-component system response regulator [K03413]
- C5F47_00920: response regulator [K03413]
- C5F47_08485: response regulator [K03413]
- C5F47_04450: response regulator [K11443]
- C5F47_08090: cytochrome B [K00412]
